Carbon fixation pathways in prokaryotes - Pseudomonas benzopyrenica
KEGG pathway pben00720
Organism: Pseudomonas benzopyrenica (Prokaryotes > Bacteria > other Gammaproteobacteria > Pseudomonas)
Derived from the reference map by orthology, which does not show that the pathway is active here.
Only part of this genome's gene assignments is listed here.
Class: Metabolism > Energy metabolism

Carbon fixation is an important pathway for autotrophs living in various environments. Plants and cyanobacteria fix CO2 as organic compounds using solar energy mainly by the reductive pentose phosphate cycle (also called Calvin cycle, Calvin-Benson cycle, or Calvin-Benson-Bassham cycle). There are, at least, five additional carbon fixation pathways known to exist in autotrophic bacteria and archaea, which differ in reducing compounds, energy source, and oxygen sensitivity of enzymes. (i) The reductive citric acid cycle (Arnon-Buchanan cycle) is found in microaerophiles and anaerobes, such as green sulfur bacteria. In one complete turn of this cycle, four molecules of CO2 are fixed by the enzymes that are sensitive to oxygen, resulting in the production of one molecule of oxaloacetate, which is itself an intermediate of the cycle. (ii) The reductive acetyl-CoA pathway (Wood-Ljungdahl pathway) is found in strictly anaerobic bacteria and archaea (Proteobacteria, Planctomycetes, Spirochaetes, and Euryarchaeota), some of which are methane-forming. A bifunctional enzyme, carbon monoxide dehydrogenase/acetyl-CoA synthase, catalyzes the reactions from CO2 to CO and from CO2 to a methyl group, and then to generate acetyl-CoA. (iii) The 3-hydroxypropionate bicycle is found in some green non-sulphur bacteria of the family Chloroflexaceae. In one complete turn of this bicycle, three molecules of bicarbonate are converted into one molecule of pyruvate. In addition, this bicycle provides the secondary benefit of useful intermediates for biosynthesis: acetyl-CoA, glyoxylate, and succinyl-CoA. (iv) The hydroxypropionate-hydroxybutyrate cycle is found in aerobic Crenarchaeota, Acidianus, Metallosphaera, and Sulfolobales. Some of the intermediates and the carboxylation reactions are the same as in the 3-hydroxypropionate bicycle. One complete turn of this cycle generates two molecules of acetyl-CoA, one of which is reutilized in the the cycle and the other is removed for cell material biosynthesis. (v) The dicarboxylate-hydroxybutyrate cycle was named after its intermediates: succinate (a kind of dicarboxylate) and hydroxybutyrate. This cycle has been found only in Ignicoccus hospitals, a strictly anaerobic hyperthermophilic archaea. Recent genome study suggests that this cycle may exist in Desulfurococcales (to which Ignicoccus belongs) and Thermoproteales (a taxon close to the origin of archaea). The first half of the cycle, from acetyl-CoA to succinate-CoA, corresponds to the reductive citric acid cycle and the latter half of the cycle, from succinate-CoA to two molecules of acetyl-CoA, corresponds to the hydroxypropionate-hydroxybutyrate cycle.

## Reactions
  Acetyl-CoA => Malonyl-CoA. ATP + Acetyl-CoA + HCO3- <=> ADP + Orthophosphate + Malonyl-CoA (R00742, EC 6.4.1.2). Catalysed by acetyl-CoA carboxylase carboxyl transferase subunit beta: accD (V6W80_13025).
  Succinate <=> Fumarate. Quinone + Succinate <=> Hydroquinone + Fumarate (R02164, EC 1.3.5.1). Catalysed by succinate dehydrogenase flavoprotein subunit: sdhA (V6W80_07030); succinate dehydrogenase iron-sulfur subunit: V6W80_07035; succinate dehydrogenase cytochrome b subunit: sdhC (V6W80_07020); succinate dehydrogenase membrane anchor subunit: sdhD (V6W80_07025).
  Phosphoenolpyruvate => Oxaloacetate. Orthophosphate + Oxaloacetate <=> H2O + Phosphoenolpyruvate + CO2 (R00345, EC 4.1.1.31). Catalysed by phosphoenolpyruvate carboxylase: ppc (V6W80_04375).
  Pyruvate => Oxaloacetate. ATP + Pyruvate + HCO3- <=> ADP + Orthophosphate + Oxaloacetate (R00344, EC 6.4.1.1). Catalysed by pyruvate carboxylase subunit A: V6W80_23690; pyruvate carboxylase subunit B: oadA (V6W80_23685).
  Succinate => Succinyl-CoA. ATP + Succinate + CoA <=> ADP + Orthophosphate + Succinyl-CoA (R00405, EC 6.2.1.5). Catalysed by succinyl-CoA synthetase alpha subunit: sucD (V6W80_07060); succinyl-CoA synthetase beta subunit: sucC (V6W80_07055).
  Isocitrate => cis-Aconitate. Isocitrate <=> cis-Aconitate + H2O (R01900, EC 4.2.1.3). Catalysed by aconitate hydratase 2 / 2-methylisocitrate dehydratase: acnB (V6W80_12225); aconitate hydratase A / 2-methylisocitrate dehydratase: acnA (V6W80_09425), acnA (V6W80_09500).
  cis-Aconitate => Citrate. Citrate <=> cis-Aconitate + H2O (R01325, EC 4.2.1.3). Catalysed by aconitate hydratase 2 / 2-methylisocitrate dehydratase: acnB; aconitate hydratase A / 2-methylisocitrate dehydratase: acnA.
  10-Formyltetrahydrofolate => 5,10-Methenyltetrahydrofolate. 5,10-Methenyltetrahydrofolate + H2O <=> 10-Formyltetrahydrofolate + H+ (R01655, EC 3.5.4.9). Catalysed by methylenetetrahydrofolate dehydrogenase (NADP+) / methenyltetrahydrofolate cyclohydrolase: folD (V6W80_08870).
  5,10-Methenyltetrahydrofolate => 5,10-Methylenetetrahydrofolate. 5,10-Methylenetetrahydrofolate + NADP+ <=> 5,10-Methenyltetrahydrofolate + NADPH (R01220, EC 1.5.1.5). Catalysed by methylenetetrahydrofolate dehydrogenase (NADP+) / methenyltetrahydrofolate cyclohydrolase: folD.
  5,10-Methylenetetrahydrofolate => 5-Methyltetrahydrofolate. 5-Methyltetrahydrofolate + NAD+ <=> 5,10-Methylenetetrahydrofolate + NADH + H+ (R07168, EC 1.5.1.54). Catalysed by methylenetetrahydrofolate reductase (NADH): metF (V6W80_02875).
  Acetate => Acetyl-CoA. ATP + Acetate + CoA <=> AMP + Diphosphate + Acetyl-CoA (R00235, EC 6.2.1.1). Catalysed by acetyl-CoA synthetase: acs (V6W80_05745).
